One subsystem of EMBL GEMs Porphyrobacter cryptus DSM 12079, a genome-scale metabolic model of Porphyrobacter cryptus DSM 12079: 8 reactions and 7 genes.
The model file names no subsystems; reactions are grouped by the subsystem or pathway that their identifiers have in BiGG, VMH, KEGG or MetaCyc, so a group may be only a fragment of its pathway.

- L-Alanine ⇌ D-Alanine in the cytosol. Alanine racemase (EC 5.1.1.1), encoded by WP_051220803.1.
- 2-Oxoglutarate + L-Alanine ⇌ L-Glutamate + Pyruvate in the cytosol. L-alanine transaminase (EC 2.6.1.2), encoded by WP_027443529.1.
- 2-Oxoglutarate + L-Aspartate ⇌ L-Glutamate + Oxaloacetate in the cytosol. Aspartate transaminase (EC 2.6.1.1), encoded by WP_027443867.1.
- L-Asparagine + H2O → L-Aspartate + Ammonium in the periplasm. L-asparaginase (EC 3.5.1.38), encoded by WP_027442841.1.
- L-Asparagine + H2O → L-Aspartate + Ammonium in the cytosol. L-asparaginase (EC 3.5.1.38), encoded by WP_027442841.1 or WP_084625147.1.
- L-Aspartate + ATP + L-Glutamine + H2O → AMP + L-Asparagine + L-Glutamate + H+ + Diphosphate in the cytosol. Asparagine synthase (glutamine-hydrolysing) (EC 6.3.5.4), encoded by WP_027442106.1.
- L-Aspartate + ATP + Ammonium → AMP + L-Asparagine + H+ + Diphosphate in the cytosol. Asparagine synthetase (EC 6.3.1.1), encoded by WP_027442841.1.
- L-Aspartate + H2O + O2 → Hydrogen peroxide + Ammonium + Oxaloacetate in the cytosol. L-aspartate oxidase (EC 1.4.3.2), encoded by WP_027443422.1.

Genes: WP_051220803.1, WP_027443529.1, WP_027442841.1, WP_084625147.1, WP_027442106.1, WP_027443422.1, WP_027443867.1

Subsystem: Alanine and Aspartate Metabolism